Pathway: Phosphatidylinositol signaling system - Henningerozyma blattae
KEGG pathway tbl04070
Organism: Henningerozyma blattae (Eukaryotes > Fungi > Ascomycetes > Saccharomycetes)
Genes are placed on KEGG's reference pathway by orthology. The organism may not use every step.
Class: Environmental Information Processing > Signal transduction

## Reactions
  1D-myo-Inositol 3-phosphate => myo-Inositol. 1D-myo-Inositol 3-phosphate + H2O <=> myo-Inositol + Orthophosphate (R01187, EC 3.1.3.25). Catalysed by myo-inositol-1(or 4)-monophosphatase: TBLA0A10280 (TBLA_0A10280), TBLA0A10330 (TBLA_0A10330).
  myo-Inositol + CDP-diacylglycerol => 1-Phosphatidyl-D-myo-inositol. CDP-diacylglycerol + myo-Inositol <=> CMP + 1-Phosphatidyl-D-myo-inositol (R01802, EC 2.7.8.11). Catalysed by CDP-diacylglycerol--inositol 3-phosphatidyltransferase: TBLA0F01660 (TBLA_0F01660).
  1-Phosphatidyl-D-myo-inositol => 1,2-Diacyl-sn-glycerol + Inositol 1-phosphate. 1-Phosphatidyl-D-myo-inositol + H2O <=> Inositol 1-phosphate + 1,2-Diacyl-sn-glycerol (R03332, EC 3.1.4.11). Catalysed by phosphatidylinositol phospholipase C, delta: TBLA0A07020 (TBLA_0A07020).
  Inositol 1-phosphate => myo-Inositol. Inositol 1-phosphate + H2O <=> myo-Inositol + Orthophosphate (R01185, EC 3.1.3.25). Catalysed by myo-inositol-1(or 4)-monophosphatase: TBLA0A10280, TBLA0A10330.
  Phosphatidate => CDP-diacylglycerol. CTP + Phosphatidate <=> Diphosphate + CDP-diacylglycerol (R01799, EC 2.7.7.41). Catalysed by phosphatidate cytidylyltransferase: TBLA0G02890 (TBLA_0G02890).
  1-Phosphatidyl-D-myo-inositol => 1-Phosphatidyl-1D-myo-inositol 4-phosphate. ATP + 1-Phosphatidyl-D-myo-inositol <=> ADP + 1-Phosphatidyl-1D-myo-inositol 4-phosphate (R03361, EC 2.7.1.67). Catalysed by phosphatidylinositol 4-kinase A: TBLA0B09950 (TBLA_0B09950); phosphatidylinositol 4-kinase B: TBLA0A05470 (TBLA_0A05470).
  1-Phosphatidyl-1D-myo-inositol 4-phosphate => 1-Phosphatidyl-D-myo-inositol 4,5-bisphosphate. ATP + 1-Phosphatidyl-1D-myo-inositol 4-phosphate <=> ADP + 1-Phosphatidyl-D-myo-inositol 4,5-bisphosphate (R03469, EC 2.7.1.68). Catalysed by 1-phosphatidylinositol-4-phosphate 5-kinase: TBLA0H03310 (TBLA_0H03310).
  1-Phosphatidyl-D-myo-inositol 4,5-bisphosphate => D-myo-Inositol 1,4,5-trisphosphate + 1,2-Diacyl-sn-glycerol. 1-Phosphatidyl-D-myo-inositol 4,5-bisphosphate + H2O <=> D-myo-Inositol 1,4,5-trisphosphate + 1,2-Diacyl-sn-glycerol (R03435, EC 3.1.4.11). Catalysed by phosphatidylinositol phospholipase C, delta: TBLA0A07020.
  myo-Inositol 4-phosphate => myo-Inositol. myo-Inositol 4-phosphate + H2O <=> myo-Inositol + Orthophosphate (R01186, EC 3.1.3.25). Catalysed by myo-inositol-1(or 4)-monophosphatase: TBLA0A10280, TBLA0A10330.
  1D-myo-Inositol 1,3,4,6-tetrakisphosphate => 1D-myo-Inositol 1,3,4,5,6-pentakisphosphate. ATP + 1D-myo-Inositol 1,3,4,6-tetrakisphosphate <=> ADP + 1D-myo-Inositol 1,3,4,5,6-pentakisphosphate (R03478, EC 2.7.1.140). Catalysed by inositol-polyphosphate multikinase: TBLA0H01030 (TBLA_0H01030).
  1D-myo-Inositol 1,3,4,5,6-pentakisphosphate => Phytic acid. Phytic acid + ADP <=> 1D-myo-Inositol 1,3,4,5,6-pentakisphosphate + ATP (R05202, EC 2.7.1.158). Catalysed by inositol-pentakisphosphate 2-kinase: TBLA0A03060 (TBLA_0A03060).
  Phytic acid => 1-Diphosinositol pentakisphosphate. ATP + Phytic acid <=> ADP + 1-Diphosinositol pentakisphosphate (R05799, EC 2.7.4.24). Catalysed by inositol-hexakisphosphate/diphosphoinositol-pentakisphosphate 1-kinase: TBLA0I03090 (TBLA_0I03090), TBLA0C02100 (TBLA_0C02100).
  1-Diphosinositol pentakisphosphate => 1D-myo-Inositol 1,5-bis(diphosphate) 2,3,4,6-tetrakisphosphate. ATP + 1-Diphosinositol pentakisphosphate <=> ADP + 1D-myo-Inositol 1,5-bis(diphosphate) 2,3,4,6-tetrakisphosphate (R10548, EC 2.7.4.21). Catalysed by inositol-hexakisphosphate 5-kinase: TBLA0I01820 (TBLA_0I01820).
  Phytic acid => 5-PP-InsP5. ATP + Phytic acid <=> ADP + 5-PP-InsP5 (R09087, EC 2.7.4.21). Catalysed by inositol-hexakisphosphate 5-kinase: TBLA0I01820.
  5-PP-InsP5 => 1D-myo-Inositol 1,5-bis(diphosphate) 2,3,4,6-tetrakisphosphate. ATP + 5-PP-InsP5 <=> ADP + 1D-myo-Inositol 1,5-bis(diphosphate) 2,3,4,6-tetrakisphosphate (R08964, EC 2.7.4.24). Catalysed by inositol-hexakisphosphate/diphosphoinositol-pentakisphosphate 1-kinase: TBLA0I03090, TBLA0C02100.
  1D-myo-Inositol 1,3,4,5-tetrakisphosphate => 1D-myo-Inositol 1,3,4,5,6-pentakisphosphate. ATP + 1D-myo-Inositol 1,3,4,5-tetrakisphosphate <=> ADP + 1D-myo-Inositol 1,3,4,5,6-pentakisphosphate (R10953, EC 2.7.1.151). Catalysed by inositol-polyphosphate multikinase: TBLA0H01030.
  D-myo-Inositol 1,4,5-trisphosphate => 1D-myo-Inositol 1,4,5,6-tetrakisphosphate. ATP + D-myo-Inositol 1,4,5-trisphosphate <=> ADP + 1D-myo-Inositol 1,4,5,6-tetrakisphosphate (R05800, EC 2.7.1.151). Catalysed by inositol-polyphosphate multikinase: TBLA0H01030.
  1D-myo-Inositol 1,4,5,6-tetrakisphosphate => 1D-myo-Inositol 1,3,4,5,6-pentakisphosphate. ATP + 1D-myo-Inositol 1,4,5,6-tetrakisphosphate <=> ADP + 1D-myo-Inositol 1,3,4,5,6-pentakisphosphate (R05801, EC 2.7.1.151). Catalysed by inositol-polyphosphate multikinase: TBLA0H01030.
  1-Phosphatidyl-D-myo-inositol 4,5-bisphosphate => 1-Phosphatidyl-1D-myo-inositol 4-phosphate. 1-Phosphatidyl-D-myo-inositol 4,5-bisphosphate + H2O <=> 1-Phosphatidyl-1D-myo-inositol 4-phosphate + Orthophosphate (R04404, EC 3.1.3.36). Catalysed by synaptojanin: TBLA0B01340 (TBLA_0B01340), TBLA0C05610 (TBLA_0C05610), TBLA0J01760 (TBLA_0J01760).
  1-Phosphatidyl-1D-myo-inositol 3-phosphate => 1-Phosphatidyl-D-myo-inositol. 1-Phosphatidyl-1D-myo-inositol 3-phosphate + H2O <=> 1-Phosphatidyl-D-myo-inositol + Orthophosphate (R03363, EC 3.1.3.67). Catalysed by phosphatidylinositol-3,4,5-trisphosphate 3-phosphatase and dual-specificity protein phosphatase PTEN: TBLA0B01210 (TBLA_0B01210).
  1-Phosphatidyl-D-myo-inositol => 1-Phosphatidyl-1D-myo-inositol 3-phosphate. ATP + 1-Phosphatidyl-D-myo-inositol <=> ADP + 1-Phosphatidyl-1D-myo-inositol 3-phosphate (R03362, EC 2.7.1.137). Catalysed by phosphatidylinositol 3-kinase: TBLA0H00850 (TBLA_0H00850).
  1-Phosphatidyl-1D-myo-inositol 3-phosphate => 1-Phosphatidyl-1D-myo-inositol 3,5-bisphosphate. ATP + 1-Phosphatidyl-1D-myo-inositol 3-phosphate <=> ADP + 1-Phosphatidyl-1D-myo-inositol 3,5-bisphosphate (R05802, EC 2.7.1.150). Catalysed by 1-phosphatidylinositol-3-phosphate 5-kinase: TBLA0A10150 (TBLA_0A10150).
  1-Phosphatidyl-1D-myo-inositol 3,5-bisphosphate => 1-Phosphatidyl-1D-myo-inositol 5-phosphate. 1-Phosphatidyl-1D-myo-inositol 3,5-bisphosphate + H2O <=> 1-Phosphatidyl-1D-myo-inositol 5-phosphate + Orthophosphate (R10928, EC 3.1.3.95). Catalysed by myotubularin-related protein 6/7/8: TBLA0F02770 (TBLA_0F02770).
  Phosphatidylinositol-3,4,5-trisphosphate => 1-Phosphatidyl-D-myo-inositol 4,5-bisphosphate. Phosphatidylinositol-3,4,5-trisphosphate + H2O <=> 1-Phosphatidyl-D-myo-inositol 4,5-bisphosphate + Orthophosphate (R04513, EC 3.1.3.67). Catalysed by phosphatidylinositol-3,4,5-trisphosphate 3-phosphatase and dual-specificity protein phosphatase PTEN: TBLA0B01210.
  Phosphatidylinositol-3,4,5-trisphosphate => 1-Phosphatidyl-1D-myo-inositol 3,4-bisphosphate. Phosphatidylinositol-3,4,5-trisphosphate + H2O <=> 1-Phosphatidyl-1D-myo-inositol 3,4-bisphosphate + Orthophosphate (R09827, EC 3.1.3.36). Catalysed by synaptojanin: TBLA0B01340, TBLA0C05610, TBLA0J01760.
  1-Phosphatidyl-1D-myo-inositol 4-phosphate => 1,2-Diacyl-sn-glycerol + 1D-myo-Inositol 1,4-bisphosphate. 1-Phosphatidyl-1D-myo-inositol 4-phosphate + H2O <=> 1D-myo-Inositol 1,4-bisphosphate + 1,2-Diacyl-sn-glycerol (R10952, EC 3.1.4.11). Catalysed by phosphatidylinositol phospholipase C, delta: TBLA0A07020.
  1-Phosphatidyl-1D-myo-inositol 4-phosphate => 1-Phosphatidyl-D-myo-inositol. 1-Phosphatidyl-1D-myo-inositol 4-phosphate + H2O <=> 1-Phosphatidyl-D-myo-inositol + Orthophosphate (R11680, EC 3.1.3.-). Catalysed by phosphatidylinositol 4-phosphatase: TBLA0D03590 (TBLA_0D03590).
  1-Phosphatidyl-D-myo-inositol => 1-Phosphatidyl-1D-myo-inositol 5-phosphate. ATP + 1-Phosphatidyl-D-myo-inositol <=> ADP + 1-Phosphatidyl-1D-myo-inositol 5-phosphate (R10951, EC 2.7.1.150). Catalysed by 1-phosphatidylinositol-3-phosphate 5-kinase: TBLA0A10150.

## Other genes on the map
  TBLA0I00910 (TBLA_0I00910): hypothetical protein [K02677; EC 2.7.11.13]
  TBLA0B02400 (TBLA_0B02400): hypothetical protein [K02183]
  TBLA0H01560 (TBLA_0H01560): hypothetical protein [K02183]
